MapMan bin: Cell wall organisation > cell wall proteins > hydroxyproline-rich glycoprotein activities > arabinogalactan-protein activities > Fasciclin-type arabinogalactan protein (FLA)
Species: Phyllostachys edulis
Database: MapMan bin assignment (PLAZA 5.0)
Identifier: 21.4.1.1.3
Parent bin: Cell wall organisation > cell wall proteins > hydroxyproline-rich glycoprotein activities > arabinogalactan-protein activities

Genes assigned to this bin (36):
PH02Gene00589, PH02Gene01244, PH02Gene01365, PH02Gene01930, PH02Gene04017, PH02Gene04258, PH02Gene04259, PH02Gene04985, PH02Gene05963, PH02Gene06688, PH02Gene07528, PH02Gene08147, PH02Gene12804, PH02Gene15190, PH02Gene15579, PH02Gene16326, PH02Gene16327, PH02Gene16443, PH02Gene17681, PH02Gene18743, PH02Gene20494, PH02Gene21545, PH02Gene22503, PH02Gene23882, PH02Gene25833,
PH02Gene27151, PH02Gene29932, PH02Gene32613, PH02Gene37552, PH02Gene39867, PH02Gene40552, PH02Gene42855, PH02Gene44294, PH02Gene44669, PH02Gene50043, PH02Gene50585
